A KEGG organism pathway
Organism: Oenanthe melanoleuca (Eastern black-eared wheatear) (Eukaryotes > Animals > Birds > Passeriformes)
Derived from the reference map by orthology, which does not show that the pathway is active here.

[Reaction sequence 1 (genes listed for only part of it)]
(1) UDP-N-acetyl-alpha-D-glucosamine => N-Acetyl-D-mannosamine. UDP-N-acetyl-alpha-D-glucosamine + H2O <=> N-Acetyl-D-mannosamine + UDP (R00414, EC 3.2.1.183). Catalysed by bifunctional UDP-N-acetylglucosamine 2-epimerase / N-acetylmannosamine kinase: GNE (130264662).
(2) N-Acetyl-D-mannosamine => N-Acetyl-D-mannosamine 6-phosphate. ATP + N-Acetyl-D-mannosamine <=> ADP + N-Acetyl-D-mannosamine 6-phosphate (R02705, EC 2.7.1.60). Catalysed by bifunctional UDP-N-acetylglucosamine 2-epimerase / N-acetylmannosamine kinase: GNE.
(3) N-Acetyl-D-mannosamine 6-phosphate <=> N-Acetylneuraminate 9-phosphate. N-Acetylneuraminate 9-phosphate + Orthophosphate <=> N-Acetyl-D-mannosamine 6-phosphate + Phosphoenolpyruvate + H2O (R04435, EC 2.5.1.56, 2.5.1.57). Catalysed by sialic acid synthase: NANS (130264714).
(4) N-Acetylneuraminate 9-phosphate => N-Acetylneuraminate. N-Acetylneuraminate 9-phosphate + H2O <=> N-Acetylneuraminate + Orthophosphate (R01805, EC 3.1.3.29). Catalysed by N-acylneuraminate-9-phosphatase: NANP (130250639).
(5) N-Acetylneuraminate <=> CMP-N-acetylneuraminate. CTP + N-Acetylneuraminate <=> Diphosphate + CMP-N-acetylneuraminate (R01117, EC 2.7.7.43). Catalysed by N-acylneuraminate/3-deoxy-D-glycero-D-galacto-nononate cytidylyltransferase: CMAS (130266552).
(6) CMP-N-acetylneuraminate => CMP-N-glycoloylneuraminate. Reaction R01115. No gene is listed for this step.

[Reaction sequence 2]
(1) GDP-mannose => GDP-4-dehydro-6-deoxy-D-mannose. GDP-mannose <=> GDP-4-dehydro-6-deoxy-D-mannose + H2O (R00888, EC 4.2.1.47). Catalysed by GDPmannose 4,6-dehydratase: GMDS (130249695).
(2) GDP-4-dehydro-6-deoxy-D-mannose => GDP-L-fucose. GDP-L-fucose + NADP+ <=> GDP-4-dehydro-6-deoxy-D-mannose + NADPH + H+ (R05692, EC 1.1.1.271). Catalysed by GDP-L-fucose synthase: GFUS (130250108).

[Further reactions]
UDP-glucose => UDP-glucuronate. UDP-glucose + H2O + 2 NAD+ <=> UDP-glucuronate + 2 NADH + 2 H+ (R00286, EC 1.1.1.22). Catalysed by UDPglucose 6-dehydrogenase: UGDH (130252042).
dTDP-glucose => dTDP-4-oxo-6-deoxy-D-glucose. dTDP-glucose <=> dTDP-4-oxo-6-deoxy-D-glucose + H2O (R06513, EC 4.2.1.46). Catalysed by dTDP-glucose 4,6-dehydratase: TGDS (130251138).
D-Mannose 6-phosphate => 3-Deoxy-D-glycero-D-galacto-non-2-ulopyranosonate 9-phosphate. Phosphoenolpyruvate + D-Mannose 6-phosphate + H2O <=> 3-Deoxy-D-glycero-D-galacto-non-2-ulopyranosonate 9-phosphate + Orthophosphate (R11439, EC 2.5.1.132). Catalysed by sialic acid synthase: NANS.
3-Deoxy-D-glycero-D-galacto-non-2-ulopyranosonate => CMP-3-deoxy-D-glycero-D-galacto-non-2-ulopyranosonate. CTP + 3-Deoxy-D-glycero-D-galacto-non-2-ulopyranosonate <=> Diphosphate + CMP-3-deoxy-D-glycero-D-galacto-non-2-ulopyranosonate (R11441, EC 2.7.7.92). Catalysed by N-acylneuraminate/3-deoxy-D-glycero-D-galacto-nononate cytidylyltransferase: CMAS.
D-Mannose 1-phosphate <=> GDP-mannose. GTP + D-Mannose 1-phosphate <=> Diphosphate + GDP-mannose (R00885, EC 2.7.7.13). Catalysed by mannose-1-phosphate guanylyltransferase: GMPPA (130255705), GMPPB (130258221).
N-Glycoloyl-neuraminate <=> CMP-N-glycoloylneuraminate. CTP + N-Glycoloyl-neuraminate <=> Diphosphate + CMP-N-glycoloylneuraminate (R04215, EC 2.7.7.43). Catalysed by N-acylneuraminate/3-deoxy-D-glycero-D-galacto-nononate cytidylyltransferase: CMAS.
Ferricytochrome b5 => Ferrocytochrome b5. NADH + 2 Ferricytochrome b5 <=> NAD+ + 2 Ferrocytochrome b5 + H+ (R00100, EC 1.6.2.2). Catalysed by cytochrome-b5 reductase: 130248419, 130250736, 130254492, CYB5R5 (130256305).
N-Acetylneuraminate => N-Acetyl-D-mannosamine. N-Acetylneuraminate <=> N-Acetyl-D-mannosamine + Pyruvate (R01811, EC 4.1.3.3). Catalysed by N-acetylneuraminate lyase: NPL (130255993).
D-Glucose 1-phosphate <=> UDP-glucose. UTP + D-Glucose 1-phosphate <=> Diphosphate + UDP-glucose (R00289, EC 2.7.7.9). Catalysed by UTP--glucose-1-phosphate uridylyltransferase: UGP2 (130251913).
N-Acetyl-alpha-D-glucosamine 1-phosphate => UDP-N-acetyl-alpha-D-glucosamine. UTP + N-Acetyl-alpha-D-glucosamine 1-phosphate <=> Diphosphate + UDP-N-acetyl-alpha-D-glucosamine (R00416, EC 2.7.7.23). Catalysed by UDP-N-acetylglucosamine/UDP-N-acetylgalactosamine diphosphorylase: UAP1 (130256394), UAP1L1 (130259972).

The pathway described above: O-Antigen nucleotide sugar biosynthesis - Oenanthe melanoleuca (Eastern black-eared wheatear)
KEGG pathway oma00541
Class: Metabolism > Glycan biosynthesis and metabolism

[Modules complete in this genome]
CMP-Neu5Ac/Neu5Gc biosynthesis, animals, UDP-GlcNAc => CMP-Neu5Ac => CMP-Neu5Gc (M00955)
GDP-L-Fuc biosynthesis, GDP-Man => GDP-L-Fuc (M01016)
